superpathway of phospholipid biosynthesis II (plants)

Organism: Panicum hallii
Source: PhalliiCyc enzyme list, placed on PMN pathways by enzyme name (computationally predicted pathway/genome database)

Steps:
[CDP-diacylglycerol biosynthesis I]
1. glycerone phosphate + NAD(P)H + H+ => sn-glycerol 3-phosphate + NAD(P)+ (EC 1.1.1.94; GLYC3PDEHYDROGBIOSYN-RXN)
   no enzyme is linked to this step in the database
2. an acyl-CoA + sn-glycerol 3-phosphate => a 2-lysophosphatidate + coenzyme A (EC 2.3.1.15; RXN-1381)
   enzyme: acyl-CoA:sn-glycerol-3-phosphate 1-O-acyltransferase, encoded by Pahal.9G368100, Pahal.3G253300, Pahal.5G085200, Pahal.5G234700, Pahal.5G399000, Pahal.3G258000, Pahal.9G386100, Pahal.3G377500, Pahal.3G462100, Pahal.8G259800, Pahal.9G022900, Pahal.6G024950, Pahal.9G592400, Pahal.9G097500, Pahal.6G188300, Pahal.1G010200, Pahal.2G395100, Pahal.9G252500, Pahal.5G431600
3. an acyl-CoA + a 2-lysophosphatidate => a phosphatidate + coenzyme A (EC 2.3.1.51; RXN-1623)
   enzyme: acyl-CoA:1-acyl-sn-glycerol-3-phosphate 2-O-acyltransferase, encoded by Pahal.5G133800, Pahal.7G298100, Pahal.3G223800, Pahal.3G446500, Pahal.8G242300, Pahal.2G335000, Pahal.9G205700
4. CTP + a phosphatidate + H+ => a CDP-diacylglycerol + diphosphate (EC 2.7.7.41; CDPDIGLYSYN-RXN)
   enzyme: CTP:phosphatidate cytidyltransferase, encoded by Pahal.5G152500, Pahal.8G204600, Pahal.2G226400, Pahal.1G022300
[phosphatidylglycerol biosynthesis II (non-plastidic)]
5. a CDP-diacylglycerol + sn-glycerol 3-phosphate => CMP + a phosphatidylglycerophosphate + H+ (EC 2.7.8.5; PHOSPHAGLYPSYN-RXN)
   enzyme: phosphatidylglycerophosphate synthase, encoded by Pahal.5G128600
6. a phosphatidylglycerophosphate + H2O => a phosphatidylglycerol + phosphate (EC 3.1.3.27; PGPPHOSPHA-RXN)
   enzyme: phosphatidylglycerophosphatase, encoded by Pahal.5G126100
[CDP-diacylglycerol biosynthesis II]
7. an acyl-[acyl-carrier protein] + sn-glycerol 3-phosphate => a 2-lysophosphatidate + a soluble [acyl-carrier protein] (EC 2.3.1.15; RXN-10462)
   enzyme: acyl-acp:sn-glycerol-3-phosphate 1-O-acyltransferase, encoded by Pahal.9G368100, Pahal.3G253300, Pahal.5G085200, Pahal.5G234700, Pahal.5G399000, Pahal.3G258000, Pahal.9G386100, Pahal.3G377500, Pahal.3G462100, Pahal.8G259800, Pahal.9G022900, Pahal.6G024950, Pahal.9G592400, Pahal.9G097500, Pahal.6G188300, Pahal.1G010200, Pahal.2G395100, Pahal.9G252500, Pahal.5G431600
   follows step 1
8. a 2-lysophosphatidate + an acyl-[acyl-carrier protein] => a phosphatidate + a soluble [acyl-carrier protein] (EC 2.3.1.51; 1-ACYLGLYCEROL-3-P-ACYLTRANSFER-RXN)
   no enzyme is linked to this step in the database
[phosphatidylethanolamine biosynthesis II]
9. H+ + L-serine => ethanolamine + CO2 (EC 4.1.1; RXN-5641)
   no enzyme is linked to this step in the database
10. ethanolamine + ATP => H+ + O-phosphoethanolamine + ADP (EC 2.7.1.82; ETHANOLAMINE-KINASE-RXN)
   enzyme: ethanolamine kinase, encoded by Pahal.5G181100, Pahal.3G200500, Pahal.5G499600, Pahal.2G276200
11. H+ + O-phosphoethanolamine + CTP => CDP-ethanolamine + diphosphate (EC 2.7.7.14; 2.7.7.14-RXN)
   enzyme: ethanolamine-phosphate cytidylyltransferase, encoded by Pahal.8G012600, Pahal.6G072600, Pahal.2G279332, Pahal.3G011700
12. a 1,2-diacyl-sn-glycerol + CDP-ethanolamine => a phosphatidylethanolamine + CMP + H+ (EC 2.7.8.1; ETHANOLAMINEPHOSPHOTRANSFERASE-RXN)
   enzyme: 1,2-diacyl-sn-glycerol ethanolaminephosphotransferase, encoded by Pahal.2G279800, Pahal.1G014650, Pahal.4G288600
[phosphatidylserine and phosphatidylethanolamine biosynthesis I]
13. a CDP-diacylglycerol + L-serine => CMP + a phosphatidylserine + H+ (EC 2.7.8.8; PHOSPHASERSYN-RXN)
   enzyme: phosphatidylserine synthase, encoded by Pahal.3G188100, Pahal.5G450900
14. a phosphatidylserine + H+ => a phosphatidylethanolamine + CO2 (EC 4.1.1.65; PHOSPHASERDECARB-RXN)
   enzyme: phosphatidylserine decarboxylase, encoded by Pahal.5G012000, Pahal.9G641400
[phosphatidylcholine biosynthesis I]
15. choline + ATP => H+ + phosphocholine + ADP (EC 2.7.1.32; CHOLINE-KINASE-RXN)
   enzyme: choline kinase, encoded by Pahal.5G181100, Pahal.5G499600
16. H+ + phosphocholine + CTP => CDP-choline + diphosphate (EC 2.7.7.15; 2.7.7.15-RXN)
   enzyme: CTP:phosphocholine cytidylyltransferase, encoded by Pahal.9G367300, Pahal.6G042500, Pahal.1G053300
17. a 1,2-diacyl-sn-glycerol + CDP-choline => a phosphatidylcholine + CMP + H+ (EC 2.7.8.2; RXN-5781)
   enzyme: diacylglycerol cholinephosphotransferase, encoded by Pahal.2G279800, Pahal.4G088000, Pahal.1G014650, Pahal.4G288600
[phosphatidylcholine biosynthesis II]
18. S-adenosyl-L-methionine + O-phosphoethanolamine => H+ + S-adenosyl-L-homocysteine + N-methylethanolamine phosphate (EC 2.1.1.103; 2.1.1.103-RXN)
   enzyme: phosphoethanolamine N-methyltransferase, encoded by Pahal.5G195000, Pahal.5G195100, Pahal.3G193400, Pahal.3G301300, Pahal.5G092100, Pahal.9G221600
19. S-adenosyl-L-methionine + N-methylethanolamine phosphate => H+ + N-dimethylethanolamine phosphate + S-adenosyl-L-homocysteine (EC 2.1.1.103; RXN-5642)
   no enzyme is linked to this step in the database
20. S-adenosyl-L-methionine + N-dimethylethanolamine phosphate => H+ + phosphocholine + S-adenosyl-L-homocysteine (EC 2.1.1.103; RXN-5643)
   no enzyme is linked to this step in the database
[phosphatidylcholine biosynthesis III]
21. H+ + N-methylethanolamine phosphate + CTP => CDP-N-methylethanolamine + diphosphate (EC 2.7.7.57; 2.7.7.57-RXN)
   no enzyme is linked to this step in the database
   follows step 18
22. CDP-N-methylethanolamine + a 1,2-diacyl-sn-glycerol => a phosphatidyl-N-methylethanolamine + CMP + H+ (EC 2.7.8; RXN4FS-1)
   no enzyme is linked to this step in the database
23. S-adenosyl-L-methionine + a phosphatidyl-N-methylethanolamine => a phosphatidyl-N-dimethylethanolamine + H+ + S-adenosyl-L-homocysteine (EC 2.1.1.71; 2.1.1.71-RXN)
   enzyme: phosphatidyl-N-methylethanolamine N-methyltransferase, encoded by Pahal.1G304500
24. S-adenosyl-L-methionine + a phosphatidyl-N-dimethylethanolamine => a phosphatidylcholine + S-adenosyl-L-homocysteine + H+ (EC 2.1.1.71; RXN4FS-2)
   no enzyme is linked to this step in the database
[phosphatidylcholine biosynthesis IV]
25. H+ + N-dimethylethanolamine phosphate + CTP => CDP-N-dimethylethanolamine + diphosphate (EC 2.7.7; RXN4FS-3)
   no enzyme is linked to this step in the database
   follows step 19
26. CDP-N-dimethylethanolamine + a 1,2-diacyl-sn-glycerol => a phosphatidyl-N-dimethylethanolamine + CMP + H+ (EC 2.7.8; RXN4FS-4)
   no enzyme is linked to this step in the database
27. a phosphatidylethanolamine + L-serine <=> a phosphatidylserine + ethanolamine (EC 2.7.8.29; RXN-1382)
   no enzyme is linked to this step in the database
28. a CDP-diacylglycerol + myo-inositol => a 1-phosphatidyl-1D-myo-inositol + CMP + H+ (EC 2.7.8.11; 2.7.8.11-RXN)
   enzyme: phosphatidylinositol synthase, encoded by Pahal.4G050300, Pahal.2G416600, Pahal.2G416700, Pahal.2G416900, Pahal.7G132200

Genes (63): Pahal.9G368100, Pahal.3G253300, Pahal.5G085200, Pahal.5G234700, Pahal.5G399000, Pahal.3G258000, Pahal.9G386100, Pahal.3G377500, Pahal.3G462100, Pahal.8G259800, Pahal.9G022900, Pahal.6G024950, Pahal.9G592400, Pahal.9G097500, Pahal.6G188300, Pahal.1G010200, Pahal.2G395100, Pahal.9G252500, Pahal.5G431600, Pahal.5G133800, Pahal.7G298100, Pahal.3G223800, Pahal.3G446500, Pahal.8G242300, Pahal.2G335000, Pahal.9G205700, Pahal.5G152500, Pahal.8G204600, Pahal.2G226400, Pahal.1G022300, Pahal.5G128600, Pahal.5G126100, Pahal.5G181100, Pahal.3G200500, Pahal.5G499600, Pahal.2G276200, Pahal.8G012600, Pahal.6G072600, Pahal.2G279332, Pahal.3G011700, Pahal.2G279800, Pahal.1G014650, Pahal.4G288600, Pahal.3G188100, Pahal.5G450900, Pahal.5G012000, Pahal.9G641400, Pahal.9G367300, Pahal.6G042500, Pahal.1G053300, Pahal.4G088000, Pahal.5G195000, Pahal.5G195100, Pahal.3G193400, Pahal.3G301300, Pahal.5G092100, Pahal.9G221600, Pahal.1G304500, Pahal.4G050300, Pahal.2G416600, Pahal.2G416700, Pahal.2G416900, Pahal.7G132200

Identifier: PHOSLIPSYN2-PWY
Synonyms: phosphoglyceride biosynthesis
Pathway class: Phospholipid Biosynthesis
Evidence in the reference record: author statement

Summary (from the reference record of this pathway):
Phospholipids are the major structural components of biological membranes. Some phospholipids (i.e. phosphatidylinositol) also serve as important lipid-signaling molecules. In plants, phospholipids predominate extra-chloroplast membranes including the plasma membrane, mitochondria membrane, endoplasmic reticulum, and microsomal membrane, with phosphatidylcholine and phosphatidylethanolamine being the major constituents. On the other hand, glycolipids predominate chloroplast envolope and thylakoid membranes. Phosphatidylglycerol is the only phospholipid found in chloroplast thylakoids, and is critical for the structural and functional integrity of the thylakoid membranes. Phospholipids are mostly synthesized in the endoplasmic reticulum membrane. Once synthesized, they are transported to other phospholipid containing membranes. However, genetic and biochemical evidence has demonstrated that phosphatidylglycerol can be synthesized in the plastids[PMID 16774646]. In addition, mitochondria also contain enzymes for phospholipid synthesis, thus we cannot rule out the possibility that phospholipids can be synthesized there.
